Pathway: Pentose phosphate pathway - Entomomonas sp. E2T0
KEGG pathway ento00030
Organism: Entomomonas sp. E2T0 (Prokaryotes > Bacteria > other Gammaproteobacteria > Entomomonas)
Projected from a reference pathway through KEGG orthologs, so not all of it need apply to this organism.
Only part of this genome's gene assignments is listed here.
Class: Metabolism > Carbohydrate metabolism

## Pentose phosphate pathway, non-oxidative phase, fructose-6P => ribose-5P (module M00007, complete in this genome)
1. D-Fructose 6-phosphate + D-Glyceraldehyde 3-phosphate <=> D-Erythrose 4-phosphate + D-Xylulose 5-phosphate (R01067, EC 2.2.1.1). Catalysed by transketolase: tkt (MTZ49_02390).
2. D-Erythrose 4-phosphate + D-Fructose 6-phosphate <=> Sedoheptulose 7-phosphate + D-Glyceraldehyde 3-phosphate. Sedoheptulose 7-phosphate + D-Glyceraldehyde 3-phosphate <=> D-Erythrose 4-phosphate + D-Fructose 6-phosphate (R08575, EC 2.2.1.2). Catalysed by transaldolase: tal (MTZ49_07765).
3. Sedoheptulose 7-phosphate + D-Glyceraldehyde 3-phosphate <=> D-Ribose 5-phosphate + D-Xylulose 5-phosphate (R01641, EC 2.2.1.1). Catalysed by transketolase: tkt.
4. D-Xylulose 5-phosphate <=> D-Ribulose 5-phosphate. D-Ribulose 5-phosphate <=> D-Xylulose 5-phosphate (R01529, EC 5.1.3.1). Catalysed by ribulose-phosphate 3-epimerase: rpe (MTZ49_03050).
5. D-Ribulose 5-phosphate <=> D-Ribose 5-phosphate. D-Ribose 5-phosphate <=> D-Ribulose 5-phosphate (R01056, EC 5.3.1.6). Catalysed by ribose 5-phosphate isomerase A: rpiA (MTZ49_07900).

## Pentose phosphate pathway (Pentose phosphate cycle) (module M00004, partly present)
1. beta-D-Glucose 6-phosphate => D-Glucono-1,5-lactone 6-phosphate. Reaction R02736 or R10907.
2. D-Glucono-1,5-lactone 6-phosphate => 6-Phospho-D-gluconate. Reaction R02035.
3. 6-Phospho-D-gluconate => D-Ribulose 5-phosphate. Reaction R01528 or R10221.
4. D-Ribulose 5-phosphate <=> D-Xylulose 5-phosphate. Reaction R01529 (rpe), as in step 4 of module M00007.
5. From the product of step 3: D-Ribulose 5-phosphate <=> D-Ribose 5-phosphate. Reaction R01056 (rpiA), as in step 5 of module M00007.
6. D-Ribose 5-phosphate + D-Xylulose 5-phosphate <=> Sedoheptulose 7-phosphate + D-Glyceraldehyde 3-phosphate. Reaction R01641 (tkt), as in step 3 of module M00007.
7. Sedoheptulose 7-phosphate + D-Glyceraldehyde 3-phosphate <=> D-Erythrose 4-phosphate + D-Fructose 6-phosphate. Reaction R08575 (tal), as in step 2 of module M00007.
8. D-Erythrose 4-phosphate + D-Xylulose 5-phosphate <=> D-Fructose 6-phosphate + D-Glyceraldehyde 3-phosphate. Reaction R01067 (tkt), as in step 1 of module M00007.
9. D-Fructose 6-phosphate <=> alpha-D-Glucose 6-phosphate. alpha-D-Glucose 6-phosphate <=> D-Fructose 6-phosphate (R13199, EC 5.3.1.9). Catalysed by glucose-6-phosphate isomerase: pgi (MTZ49_00685).
10. alpha-D-Glucose 6-phosphate <=> beta-D-Glucose 6-phosphate (R02739, EC 5.3.1.9). Catalysed by glucose-6-phosphate isomerase: pgi.

## Further reactions
  D-Fructose 1,6-bisphosphate <=> D-Glyceraldehyde 3-phosphate. D-Fructose 1,6-bisphosphate <=> Glycerone phosphate + D-Glyceraldehyde 3-phosphate (R01068, EC 4.1.2.13). Catalysed by fructose-bisphosphate aldolase, class II: fba (MTZ49_02405).
  alpha-D-Glucose 6-phosphate <=> beta-D-Fructose 6-phosphate (R02740, EC 5.3.1.9). Catalysed by glucose-6-phosphate isomerase: pgi.

## Modules complete in this genome
  Pentose phosphate pathway, non-oxidative phase, fructose-6P => ribose-5P (M00007)
